# Carotenoid biosynthesis - Terrisporobacter mayombei
KEGG pathway tmy00906
Organism: Terrisporobacter mayombei (Prokaryotes > Bacteria > Clostridia > Terrisporobacter)
Derived from the reference map by orthology, which does not show that the pathway is active here.
Class: Metabolism > Metabolism of terpenoids and polyketides

## Reactions
- 4,4'-Diaponeurosporen-4-al => 4,4'-Diaponeurosporenic acid. 4,4'-Diaponeurosporen-4-al + Reduced acceptor + Oxygen <=> 4,4'-Diaponeurosporenic acid + Acceptor + H2O (R09728, EC 1.2.99.-). Catalysed by 4,4'-diapolycopenoate synthase / 4,4'-diaponeurosporenal dehydrogenase: aldH1 (TEMA_06960).
- 4,4'-Diapolycopenedial => 4,4'-Diapolycopene-4,4'-dioate. 4,4'-Diapolycopenedial + 2 H2O + 2 Acceptor <=> 4,4'-Diapolycopene-4,4'-dioate + 2 Reduced acceptor (R11914, EC 1.2.99.10). Catalysed by 4,4'-diapolycopenoate synthase / 4,4'-diaponeurosporenal dehydrogenase: aldH1.
